Xylan degradation in Eremomyces bilateralis CBS 781.70

Class: Glycan degradation. Proteins placed by automatic annotation (unreviewed entries).

Other members. Genes: P152DRAFT_257128 (A0A6G1FQJ8)
